epidermolysis bullosa
Mus musculus, Rat Genome Database disease ontology annotations

A vesiculobullous skin disease that is characterized by formation of blisters with only minor skin trauma, which can cause widespread wounds, dehydration, electrolyte abnormalities, and severe infection, frequently develops_from mutations in connective tissue elements, including genes encoding keratin, collagen, and laminin.

Identifier: DOID:2730
Synonyms: acantholysis bullosa
Parent terms: is a vesiculobullous skin disease; is a Skin Abnormalities; is a Genetic Skin Diseases
Child terms with annotated genes: Kindler syndrome (1); junctional epidermolysis bullosa (11); epidermolysis bullosa simplex (17); epidermolysis bullosa dystrophica (8); Epidermolysis Bullosa, Lethal Acantholytic (1)
Evidence codes: ISO sequence orthology

Genes annotated directly (6):
- Itgb4 (integrin beta 4): ISO from CTD PMID:18348258
- Itga6 (integrin alpha 6): ISO from ClinVar PMID:25741868
- Exph5 (exophilin 5): ISO from CTD
- Lamb3 (laminin, beta 3): ISO from ClinVar PMID:25741868
- Krt14 (keratin 14): ISO from ClinVar PMID:25741868
- Col7a1 (collagen, type VII, alpha 1): ISO from ClinVar PMID:25741868

Further genes annotated to more specific terms (27):
Gpr33, Parp10, Grip1, Plec, Lamc2, Igfbp3, Cd151, Mmp9, Rp1l1, Galk1, Mmp1a, Dsp, Klhl24, Dcun1d2, Mmp1b, Fermt1, Pkp1, Itga3, Myo6, Dst, Bclaf1, Col17a1, Catsperq, Lama3, Krt5,
Epn3, Slc2a1
